Phosphatidylglycerol biosynthesis in Yersinia ruckeri

Class: Phospholipid metabolism. Proteins placed by automatic annotation (unreviewed entries).

Sub-pathway: phosphatidylglycerol from CDP-diacylglycerol
Step 2 of 2: phosphatidylglycerophosphatase (EC 3.1.3.27). Genes: pgpA (NCTC10476_01197, A0A380QP49)
  a 1,2-diacyl-sn-glycero-3-phospho-(1'-sn-glycero-3'-phosphate) + H2O = a 1,2-diacyl-sn-glycero-3-phospho-(1'-sn-glycerol) + phosphate [RHEA:33751]
